UMP biosynthesis via salvage pathway in Pythium oligandrum

Class: Pyrimidine metabolism. Proteins placed by automatic annotation (unreviewed entries).

Sub-pathway: UMP from uridine
Step 1 of 1: uridine/cytidine kinase (EC 2.7.1.48). Genes: Poli38472_004266 (A0A8K1CMS2)
  cytidine + ATP = CMP + ADP + H(+) [RHEA:24674]
  uridine + ATP = UMP + ADP + H(+) [RHEA:16825]

Not placed at a step:
Other members. Genes: Poli38472_005516 (A0A8K1CH49)
